KDO(2)-lipid A biosynthesis in Pseudoduganella namucuonensis

Class: Glycolipid biosynthesis. Proteins placed by automatic annotation (unreviewed entries).

Other members. Genes: acpP (SAMN05216552_1028104, A0A1I7LG57)
